A KEGG organism pathway
Organism: Pantoea jilinensis (Prokaryotes > Bacteria > Enterobacteria > Pantoea)
Genes are placed on KEGG's reference pathway by orthology. The organism may not use every step.
Only part of this genome's gene assignments is listed here.

## Reactions
L-Asparagine => L-Aspartate. L-Asparagine + H2O <=> L-Aspartate + Ammonia (R00485, EC 3.5.1.1). Catalysed by L-asparaginase: ansA (KTJ90_08765); L-asparaginase / beta-aspartyl-peptidase: KTJ90_13065.
3-Cyano-L-alanine => gamma-Glutamyl-beta-cyanoalanine. 3-Cyano-L-alanine + L-Glutamate <=> gamma-Glutamyl-beta-cyanoalanine + H2O (R03970, EC 2.3.2.2). Catalysed by gamma-glutamyltranspeptidase / glutathione hydrolase: ggt (KTJ90_01575), KTJ90_18585.
3-Aminopropiononitrile => gamma-Glutamyl-beta-aminopropiononitrile. 3-Aminopropiononitrile + L-Glutamate <=> gamma-Glutamyl-beta-aminopropiononitrile + H2O (R03971, EC 2.3.2.2). Catalysed by gamma-glutamyltranspeptidase / glutathione hydrolase: ggt, KTJ90_18585.
Dhurrin => (S)-4-Hydroxymandelonitrile. Dhurrin + H2O <=> (S)-4-Hydroxymandelonitrile + beta-D-Glucose (R10035, EC 3.2.1.21). Catalysed by beta-glucosidase: bglX (KTJ90_13300).
Prunasin => Mandelonitrile. Prunasin + H2O <=> Mandelonitrile + D-Glucose (R02558, EC 3.2.1.21). Catalysed by beta-glucosidase: bglX.
Amygdalin => Prunasin. Prunasin + D-Glucose <=> Amygdalin + H2O (R02985, EC 3.2.1.21). Catalysed by beta-glucosidase: bglX.
Lotaustralin => (2R)-2-Hydroxy-2-methylbutanenitrile. Lotaustralin + H2O <=> (2R)-2-Hydroxy-2-methylbutanenitrile + beta-D-Glucose (R10039, EC 3.2.1.21). Catalysed by beta-glucosidase: bglX.
Linamarin => Acetone cyanohydrin. Linamarin + H2O <=> Acetone cyanohydrin + beta-D-Glucose (R10040, EC 3.2.1.21). Catalysed by beta-glucosidase: bglX.

This pathway is Cyanoamino acid metabolism - Pantoea jilinensis.
KEGG pathway pji00460
Class: Metabolism > Metabolism of other amino acids
